# Protein translocation > peroxisome > importomer translocation system > receptor export system > PEX1-PEX6 membrane anchor component PEX26

Organism: Lolium perenne
Source: MapMan bin assignment (PLAZA 5.0)

Genes assigned to this bin (1):
- V3.Lp_chr7_0.1G10356

Identifier: 23.4.1.5.2
Parent bin: Protein translocation > peroxisome > importomer translocation system > receptor export system
